Organism: Paracoccus aminophilus JCM 7686. Proteins placed by automatic annotation (unreviewed entries).

Sub-pathway: betaine aldehyde from choline (cytochrome c reductase route)
Step 1 of 1: choline dehydrogenase (EC 1.1.99.1). Genes: JCM7686_0878 (S5XS96)
  choline + A = betaine aldehyde + AH2 [RHEA:17433]

Not placed at a step:
Other members. Genes: betI (JCM7686_0876, S5XX19), betI (JCM7686_1417, S5YAS1)

Pathway: betaine biosynthesis via choline pathway (amine and polyamine biosynthesis) in Paracoccus aminophilus JCM 7686.
